Organism: Desemzia incerta EGm139, genome GCF_030126965.1 (Bacilli); 4 of 10 orthologous groups of one pathway present.

- AcoB, Pyruvate/2-oxoglutarate/acetoin dehydrogenase complex, dehydrogenase (E1) component, beta subunit (COG0022; EC 1.2.4.1): QNK01_RS08410 (WP_284029028.1, 325 aa)
- AceF, Pyruvate/2-oxoglutarate dehydrogenase complex, dihydrolipoamide acyltransferase (E2) component (COG0508; EC 2.3.1.12): QNK01_RS08415 (WP_284029029.1, 541 aa)
- AcoA, TPP-dependent pyruvate or acetoin dehydrogenase subunit alpha (COG1071; EC 1.2.4.1): QNK01_RS08405 (WP_284029027.1, 369 aa)
- PflD, Pyruvate-formate lyase (COG1882; EC 2.3.1.54): QNK01_RS09215 (WP_284029124.1, 742 aa)
Not found in this genome: PorA (COG0674), PorB (COG1013), PorG (COG1014), PorD (COG1144), AceE (COG2609), PDC1 (COG3961)

Pathway or system: Pyruvate oxidation.
